Lipopolysaccharide biosynthesis in Marisediminitalea lipolytica

Class: Bacterial outer membrane biogenesis. Proteins placed by automatic annotation (unreviewed entries).

Member: 3-deoxy-8-phosphooctulonate synthase (EC 2.5.1.55). Genes: kdsA (BFC17_14010, A0A1E8FFI0)
  D-arabinose 5-phosphate + phosphoenolpyruvate + H2O = 3-deoxy-alpha-D-manno-2-octulosonate-8-phosphate + phosphate [RHEA:14053]
Member: Kdo2-lipid IVA acyltransferase (EC 2.3.1.241). Genes: lpxL (BFC17_21035, A0A1E8FDL7)
  an alpha-Kdo-(2->4)-alpha-Kdo-(2->6)-lipid IVA + a fatty acyl-[ACP] = an alpha-Kdo-(2->4)-alpha-Kdo-(2->6)-(acyl)-lipid IVA + holo-[ACP] [RHEA:69396]
